Organism: Leptospira koniambonensis. Proteins placed by automatic annotation (unreviewed entries).

Member: tRNA (guanine(46)-N(7))-methyltransferase (EC 2.1.1.33). Genes: trmB (EHQ52_07925, A0A4V3JNC1)
  guanosine(46) in tRNA + S-adenosyl-L-methionine = N(7)-methylguanosine(46) in tRNA + S-adenosyl-L-homocysteine [RHEA:42708]

Pathway: N(7)-methylguanine-tRNA biosynthesis (trna modification) in Leptospira koniambonensis.
